Selenocompound metabolism in unclassified Veillonellaceae (metagenomic species pangenome msp_1065)
Subsystem of Gut microbiome atlas model msp_1065, a genome-scale metabolic model of unclassified Veillonellaceae (metagenomic species pangenome msp_1065). It holds 3 reactions.
The model file names no subsystems; reactions are grouped by the subsystem or pathway that their identifiers have in BiGG, VMH, KEGG or MetaCyc, so a group may be only a fragment of its pathway.

1. Selenomethionine methanethiol-lyase (deaminating), EC 4.4.1.11
   H2O + Selenomethionine <=> NH3 + 2-Oxobutyrate + Methaneselenol  (cytosol)

2. Selenocystathionine L-homocysteine-lyase (deaminating), EC 4.4.1.8
   H2O + Selenocystathionine => NH3 + Pyruvate + Selenohomocysteine  (cytosol)

3. Hydrogen selenide:NADP+ oxidoreductase, EC 1.8.1.-
   3 NADPH + 3 H+ + Selenite => 3 H2O + 3 NADP + Selenide  (cytosol)